One subsystem of EMBL GEMs Anaplasma marginale str Florida, a genome-scale metabolic model of Anaplasma marginale str Florida: 5 reactions and 4 genes.
The model file names no subsystems; reactions are grouped by the subsystem or pathway that their identifiers have in BiGG, VMH, KEGG or MetaCyc, so a group may be only a fragment of its pathway.

- Alpha-D-Ribose 5-phosphate <-> D-Ribulose 5-phosphate in the cytosol. Ribose-5-phosphate isomerase (EC 5.3.1.6), encoded by WP_010264397.1.
- D-Ribulose 5-phosphate <-> D-Xylulose 5-phosphate in the cytosol. Ribulose 5-phosphate 3-epimerase (EC 5.1.3.1), encoded by WP_010266285.1.
- Alpha-D-Ribose 5-phosphate + D-Xylulose 5-phosphate <-> Glyceraldehyde 3-phosphate + Sedoheptulose 7-phosphate in the cytosol. Transketolase (EC 2.2.1.1), encoded by WP_012659026.1.
- Glyceraldehyde 3-phosphate + Sedoheptulose 7-phosphate <-> D-Erythrose 4-phosphate + D-Fructose 6-phosphate in the cytosol. Transaldolase (EC 2.2.1.2), encoded by WP_010267670.1.
- D-Erythrose 4-phosphate + D-Xylulose 5-phosphate <-> D-Fructose 6-phosphate + Glyceraldehyde 3-phosphate in the cytosol. Transketolase (EC 2.2.1.1), encoded by WP_012659026.1.

Subsystem: Pentose phosphate pathway